Organism: Citrus clementina. PlantSEED functional roles with their genes and reactions; genes were assigned by protein similarity to curated Arabidopsis enzymes.

Acetyl-coenzyme A carboxyl transferase alpha chain (EC 6.4.1.2)
  genes: Ciclev10011119m
  ATP + Acetyl-CoA + H2CO3 <=> ADP + Phosphate + H+ + Malonyl-CoA
Acetyl-coenzyme A carboxyl transferase domain of homomeric ACCase (EC 6.4.1.2)
  genes: Ciclev10000007m
  ATP + Acetyl-CoA + H2CO3 <=> ADP + Phosphate + H+ + Malonyl-CoA
Biotin carboxyl carrier domain of homomeric Acetyl-CoA carboxylase
  genes: Ciclev10000007m
  ATP + Acetyl-CoA + H2CO3 <=> ADP + Phosphate + H+ + Malonyl-CoA
Biotin carboxylase domain of homomeric ACCase (EC 6.3.4.14)
  genes: Ciclev10000007m
  ATP + Acetyl-CoA + H2CO3 <=> ADP + Phosphate + H+ + Malonyl-CoA
Enoyl-[acyl-carrier-protein] reductase [NADH] (EC 1.3.1.9)
  genes: Ciclev10015082m
  NAD + Octanoyl-ACP <=> NADH + H+ + (2E)-Octenoyl-[acp]
  NADH + (2E)-Octadecenoyl-[acp] <=> NAD + Stearoyl-[acyl-carrier protein]
  NAD + Hexanoyl-ACP <=> NADH + H+ + (2E)-Hexenoyl-[acp]
  NADH + H+ + Crotonyl-ACPs <=> NAD + Butyryl-ACP
  NAD + Cis-vaccenoyl-ACPs <=> NADH + H+ + a cis-vaccen-2-enoyl-[acp]
  NAD + Myristoyl-ACPs <=> NADH + 2 H+ + (2E)-Tetradecenoyl-[acp]
  NADH + H+ + (2E)-Hexadecenoyl-[acp] <=> NAD + Palmitoyl-ACP
  NAD + Dodecanoyl-ACP <=> NADH + 2 H+ + (2E)-Dodecenoyl-[acp]
  NAD + Decanoyl-ACP <=> NADH + H+ + Trans-D2-decenoyl-ACPs
3-hydroxyacyl-[acyl-carrier-protein] dehydratase, FabZ form (EC 4.2.1.59)
  genes: Ciclev10026811m, Ciclev10029222m, Ciclev10030121m
  R-3-hydroxy-cis-vaccenoyl-ACPs <=> H2O + a cis-vaccen-2-enoyl-[acp]
  (R)-3-Hydroxydecanoyl-[acyl-carrier protein] <=> H2O + Trans-D2-decenoyl-ACPs
  R-3-Hydroxypalmitoyl-ACPs <=> H2O + H+ + (2E)-Hexadecenoyl-[acp]
  D-3-Hydroxydodecanoyl-[acp] <=> H2O + (2E)-Dodecenoyl-[acp]
  3-Hydroxy-octanoyl-ACPs <=> H2O + (2E)-Octenoyl-[acp]
  D-3-Hydroxyhexanoyl-[acp] <=> H2O + (2E)-Hexenoyl-[acp]
  Beta-3-hydroxybutyryl-ACPs <=> H2O + Crotonyl-ACPs
  HMA <=> H2O + (2E)-Tetradecenoyl-[acp]
  R-3-hydroxystearoyl-ACPs <=> H2O + (2E)-Octadecenoyl-[acp]
3-oxoacyl-[acyl-carrier protein] reductase (EC 1.1.1.100)
  genes: Ciclev10032120m
  NADP + (R)-3-Hydroxydecanoyl-[acyl-carrier protein] <=> NADPH + H+ + 3-oxodecanoyl-acp
  NADP + R-3-hydroxy-cis-vaccenoyl-ACPs <=> NADPH + H+ + 3-oxo-cis-vaccenoyl-ACPs
  NADPH + H+ + Acetoacetyl-ACP <=> NADP + Beta-3-hydroxybutyryl-ACPs
  NADP + D-3-Hydroxydodecanoyl-[acp] <=> NADPH + 3-oxododecanoyl-acp
  NADP + R-3-hydroxystearoyl-ACPs <=> NADPH + H+ + 3-Oxostearoyl-[acp]
  NADP + D-3-Hydroxyhexanoyl-[acp] <=> NADPH + 3-Oxohexanoyl-[acp]
  NADP + 3-Hydroxy-octanoyl-ACPs <=> NADPH + H+ + 3-oxooctanoyl-acp
  NADP + HMA <=> NADPH + 3-oxotetradecanoyl-acp
  NADP + R-3-Hydroxypalmitoyl-ACPs <=> NADPH + H+ + 3-oxohexadecanoyl-acp
Malonyl CoA-acyl carrier protein transacylase (EC 2.3.1.39)
  genes: Ciclev10028558m
  H+ + Malonyl-CoA + ACP <=> CoA + Malonyl-acyl-carrierprotein-
3-oxoacyl-[acyl-carrier-protein] synthase, KASI (EC 2.3.1.41)
  genes: Ciclev10015139m, Ciclev10019855m
  Butyryl-ACP + Malonyl-acyl-carrierprotein- <=> CO2 + 3-Oxohexanoyl-[acp] + ACP
  Octanoyl-ACP + Malonyl-acyl-carrierprotein- <=> CO2 + 3-oxodecanoyl-acp + ACP
  Malonyl-acyl-carrierprotein- + Palmitoleoyl-ACPs <=> CO2 + ACP + 3-oxo-cis-vaccenoyl-ACPs
  Dodecanoyl-ACP + Malonyl-acyl-carrierprotein- <=> CO2 + 3-oxotetradecanoyl-acp + ACP
  Malonyl-acyl-carrierprotein- + Myristoyl-ACPs <=> CO2 + 3-oxohexadecanoyl-acp + ACP
  H+ + Hexanoyl-ACP + Malonyl-acyl-carrierprotein- <=> CO2 + 3-oxooctanoyl-acp + ACP
  Decanoyl-ACP + Malonyl-acyl-carrierprotein- <=> CO2 + 3-oxododecanoyl-acp + ACP
Long-chain-fatty-acid--CoA ligase (EC 6.2.1.3)
  genes: Ciclev10019200m, Ciclev10000466m, Ciclev10027967m, Ciclev10019205m, Ciclev10014421m, Ciclev10000461m, Ciclev10004460m
  ATP + CoA + octanoate <=> PPi + AMP + Octanoyl-CoA
  ATP + CoA + Decanoate <=> PPi + AMP + Decanoyl-CoA
  ATP + CoA + Linoleate <=> PPi + AMP + Linoleoyl-CoA
  ATP + CoA + Palmitate <=> PPi + AMP + Palmitoyl-CoA
  ATP + CoA + Myristic acid <=> PPi + AMP + Myristoyl-CoA
  ATP + CoA + ocdca <=> PPi + AMP + strcoa
  ATP + CoA + Oleate <=> PPi + AMP + cis-octadec-9-enoyl-coa
  ATP + CoA + Nervonic acid <=> PPi + AMP + Nervonoyl-CoA
  ATP + CoA + Docosanoate <=> PPi + AMP + Behenoyl-CoA
Acyl-CoA thioesterase II (EC 3.1.2.-)
  genes: Ciclev10020242m
  H2O + Palmitoyl-CoA => CoA + H+ + Palmitate
  H2O + cis-octadec-9-enoyl-coa => CoA + H+ + Oleate
  H2O + strcoa => CoA + H+ + ocdca
  H2O + Lauroyl-CoA => CoA + H+ + ddca
Palmitoyl-[acyl carrier protein] thioesterase (EC 3.1.2.-)
  genes: Ciclev10008435m, Ciclev10015449m, Ciclev10033687m
  H2O + Palmitoyl-ACP <=> Palmitate + ACP
Oleoyl-[acyl carrier protein] thioesterase (EC 3.1.2.14)
  genes: Ciclev10020691m, Ciclev10008435m, Ciclev10015449m, Ciclev10033687m
  H2O + H+ + Oleoyl-ACPs <=> Oleate + ACP
  H2O + Cis-vaccenoyl-ACPs <=> H+ + ACP + (Z)-11-octadecenoic acid
Stearoyl-[acyl carrier protein] thioesterase (EC 3.1.2.-)
  genes: Ciclev10008435m, Ciclev10015449m, Ciclev10033687m
  H2O + Stearoyl-[acyl-carrier protein] <=> ocdca + ACP
3-oxoacyl-[acyl-carrier-protein] synthase, KASIII (EC 2.3.1.180)
  genes: Ciclev10020462m
  Acetyl-CoA + Malonyl-acyl-carrierprotein- <=> CoA + CO2 + Acetoacetyl-ACP
3-oxoacyl-[acyl-carrier-protein] synthase, KASII (EC 2.3.1.179)
  genes: Ciclev10027447m, Ciclev10027240m, Ciclev10025676m, Ciclev10007846m, Ciclev10027465m, Ciclev10025485m
  2 H+ + Malonyl-CoA + Palmitoyl-ACP <=> CoA + CO2 + 3-Oxostearoyl-[acp]

PlantSEED subsystem: Fatty acid biosynthesis (plastidial).
Class: Fatty acids
MetaCyc pathways covered: fatty acid elongation -- saturated; fatty acid biosynthesis initiation I; long-chain fatty acid activation; oleate biosynthesis I (plants); palmitate biosynthesis II (bacteria and plants); stearate biosynthesis II (bacteria and plants)